L-histidine degradation into L-glutamate in Luteibacter rhizovicinus

Class: Amino-acid degradation. Proteins placed by automatic annotation (unreviewed entries).

Sub-pathway: N-formimidoyl-L-glutamate from L-histidine
Step 2 of 3: urocanate hydratase (EC 4.2.1.49). Genes: hutU (EC912_11265, A0A4V2W3B6)
  4-imidazolone-5-propanoate = trans-urocanate + H2O [RHEA:13101]
Step 3 of 3: imidazolonepropionase (EC 3.5.2.7). Genes: hutI (EC912_103208, A0A4R3YU68)
  4-imidazolone-5-propanoate + H2O = N-formimidoyl-L-glutamate [RHEA:23660]
